Organism: Chondrus crispus
Source: MapMan bin assignment (Mercator4 X4, Ensembl Plants 39)

Quinolinate phosphoribosyl transferase (1):
- CHC_T00000718001 (hypothetical protein)

MapMan bin: Coenzyme metabolism > NAD/NADP biosynthesis > de-novo pathway
Identifier: 7.9.1
Parent bin: Coenzyme metabolism > NAD/NADP biosynthesis
Child terms with annotated genes: Coenzyme metabolism > NAD/NADP biosynthesis > de-novo pathway > quinolinate phosphoribosyl transferase (1)
